Tropane, piperidine and pyridine alkaloid biosynthesis - Chondrus crispus (carragheen)
KEGG pathway ccp00960
Organism: Chondrus crispus (carragheen) (Eukaryotes > Plants > Red algae > Florideophyceae)
Derived from the reference map by orthology, which does not show that the pathway is active here.
Only part of this genome's gene assignments is listed here.
Class: Metabolism > Biosynthesis of other secondary metabolites

Reactions:
* L-Phenylalanine <=> Phenylpyruvate. L-Phenylalanine + 2-Oxoglutarate <=> Phenylpyruvate + L-Glutamate (R00694, EC 2.6.1.1, 2.6.1.5, 2.6.1.9). Catalysed by tyrosine aminotransferase: CHC_T00008863001; histidinol-phosphate aminotransferase: CHC_T00009141001; aspartate aminotransferase, cytoplasmic: CHC_T00009477001; aspartate aminotransferase, mitochondrial: CHC_T00005085001.
